MapMan bin: Amino acid metabolism > degradation > branched-chain amino acid > valine > methylmalonate-semialdehyde dehydrogenase
Species: Ceratophyllum demersum
Database: MapMan bin assignment (PLAZA 5.0)
Identifier: 4.2.7.6.2
Parent bin: Amino acid metabolism > degradation > branched-chain amino acid > valine

Genes assigned to this bin (1):
- CDE02G1724
